Coenzyme A biosynthesis in Nocardia gamkensis

Class: Cofactor biosynthesis. Proteins placed by automatic annotation (unreviewed entries).

Sub-pathway: CoA from (R)-pantothenate
Step 1 of 5: pantothenate kinase (EC 2.7.1.33). Genes: coaA (HGB38_03960, A0A7X6R1N3), coaX (HGB38_23390, A0A7X6R566)
  (R)-pantothenate + ATP = (R)-4'-phosphopantothenate + ADP + H(+) [RHEA:16373]
Step 3 of 5: phosphopantothenoylcysteine decarboxylase (EC 4.1.1.36); phosphopantothenate--cysteine ligase (CTP) (EC 6.3.2.5). Genes: coaBC (HGB38_26730, A0A7X6L8P3)
  N-[(R)-4-phosphopantothenoyl]-L-cysteine + H(+) = (R)-4'-phosphopantetheine + CO2 [RHEA:16793]
  (R)-4'-phosphopantothenate + L-cysteine + CTP = N-[(R)-4-phosphopantothenoyl]-L-cysteine + CMP + diphosphate + H(+) [RHEA:19397]
Step 4 of 5: pantetheine-phosphate adenylyltransferase (EC 2.7.7.3). Genes: coaD (HGB38_09100, A0A7X6L261)
  (R)-4'-phosphopantetheine + ATP + H(+) = 3'-dephospho-CoA + diphosphate [RHEA:19801]
Step 5 of 5: dephospho-CoA kinase (EC 2.7.1.24). Genes: coaE (HGB38_28045, A0A7X6L9B8)
  3'-dephospho-CoA + ATP = ADP + CoA + H(+) [RHEA:18245]
